Glycogen biosynthesis in Paramagnetospirillum magnetotacticum MS-1

Class: Glycan biosynthesis. Proteins placed by automatic annotation (unreviewed entries).

Member: glucose-1-phosphate adenylyltransferase (EC 2.7.7.27). Genes: glgC (CCC_02019, A0A0C2YFT1)
  alpha-D-glucose 1-phosphate + ATP + H(+) = ADP-alpha-D-glucose + diphosphate [RHEA:12120]
Member: starch synthase (EC 2.4.1.21). Genes: glgA (CCC_02020, A0A0C2YV46)
  [(1->4)-alpha-D-glucosyl](n) + ADP-alpha-D-glucose = [(1->4)-alpha-D-glucosyl](n+1) + ADP + H(+) [RHEA:18189]
Other members. Genes: glgB (CCC_02885, A0A0C2V4W8)
